A KEGG organism pathway
Organism: Corynebacterium epidermidicanis (Prokaryotes > Bacteria > Actinomycetota > Corynebacterium)
The steps and any description are KEGG's general ones. This genome's genes are matched to them by orthology.

[Genes]
CEPID_03395: DNA/RNA helicase, superfamily I [K03657; EC 5.6.2.4]
uvrD2 (CEPID_03410): ATP-dependent DNA helicase, Rep family [K03657; EC 5.6.2.4]
uvrD1 (CEPID_03865): ATP-dependent DNA helicase PcrA [K03657; EC 5.6.2.4]
xseA (CEPID_04515): Exodeoxyribonuclease VII large subunit [K03601; EC 3.1.11.6]
CEPID_04510: Exodeoxyribonuclease VII small subunit [K03602; EC 3.1.11.6]
CEPID_09850: single-stranded DNA-binding protein [K03111]
CEPID_11525: hypothetical protein [K03111]
ssb (CEPID_12035): single-strand binding protein [K03111]
dnaE (CEPID_08240): DNA-directed DNA polymerase III PolC [K02337; EC 2.7.7.7]
dnaN (CEPID_00010): DNA polymerase III, beta subunit [K02338; EC 2.7.7.7]
dnaX (CEPID_01200): DNA polymerase III, subunit gamma/tau [K02343; EC 2.7.7.7]
CEPID_09600: DNA polymerase III, delta subunit [K02340; EC 2.7.7.7]
CEPID_01490: DNA polymerase III, delta subunit [K02341; EC 2.7.7.7]
CEPID_01235: hypothetical protein [K02342; EC 2.7.7.7]
CEPID_05280: DNA polymerase III epsilon subunit-like 3'-5' exonuclease [K02342; EC 2.7.7.7]
CEPID_05455: DNA polymerase III epsilon subunit-like 3'-5' exonuclease [K02342; EC 2.7.7.7]
CEPID_08175: DNA polymerase III epsilon subunit-like 3'-5' exonuclease [K02342; EC 2.7.7.7]
ligA (CEPID_05285): DNA ligase, NAD-dependent [K01972; EC 6.5.1.2]

This pathway is Mismatch repair - Corynebacterium epidermidicanis.
KEGG pathway cei03430
Class: Genetic Information Processing > Replication and repair
